Organism: Ureibacillus sinduriensis BLB-1 = JCM 15800. Proteins placed by automatic annotation (unreviewed entries).

Other members. Genes: CD33_02795 (A0A0A3I1S3)

Pathway: nitrate reduction (assimilation) (nitrogen metabolism) in Ureibacillus sinduriensis BLB-1 = JCM 15800.
